Limosilactobacillus oris BSLO1801

Carbohydrate-active enzymes of this genome, by CAZy family (locus or protein name [GenBank protein]).
Taxonomy ID: 1632
Lineage: cellular organisms; Bacteria; Bacillati; Bacillota; Bacilli; Lactobacillales; Lactobacillaceae; Limosilactobacillus
Glycoside Hydrolases (GH) in 28 proteins; GlycosylTransferases (GT) in 21 proteins; Carbohydrate-Binding Modules (CBM) in 6 proteins

GH2
  QLX69_01890 [WHO86006.1]
GH3
  QLX69_07045 [WHO85119.1]
GH5
  QLX69_07050 [WHO85120.1]
GH13
  QLX69_04605 [WHO86487.1]
  QLX69_08620 (GtfA) [WHO85406.1]
GH25
  QLX69_05845 [WHO84893.1]
  QLX69_04565 [WHO86480.1]
  QLX69_05795 [WHO84883.1]
  QLX69_02140 [WHO86054.1]
GH31
  QLX69_07035 [WHO86585.1]
  QLX69_04620 [WHO86490.1]
GH36
  QLX69_01340 [WHO85913.1]
GH42
  QLX69_07060 [WHO85122.1]
  QLX69_01250 [WHO85898.1]
GH43
  QLX69_06565 [WHO85031.1]
GH43+CBM91
  QLX69_07070 [WHO85124.1]
GH65
  QLX69_00310 [WHO85725.1]
GH73
  QLX69_02115 [WHO86049.1]
  QLX69_07970 [WHO85291.1]
  QLX69_09060 [WHO85489.1]
  QLX69_02495 [WHO86107.1]
GH73+CBM50+CBM50+CBM50+CBM50+CBM50
  QLX69_09680 [WHO85603.1]
GH120
  QLX69_00910 (fragment) [WHO85837.1]
  QLX69_07115 [WHO85132.1]
  QLX69_00900 (fragment) [WHO85835.1]
GH127
  QLX69_00640 (fragment) [WHO85788.1]
GHnc
  QLX69_02155 [WHO86057.1]
  QLX69_04505 [WHO86468.1]
GT2
  QLX69_02050 [WHO86036.1]
  QLX69_02175 [WHO86061.1]
  QLX69_02065 [WHO86039.1]
  QLX69_02075 [WHO86041.1]
  QLX69_01140 [WHO85876.1]
  QLX69_01130 (fragment) [WHO85874.1]
  QLX69_02070 [WHO86040.1]
GT4
  QLX69_01105 (Asp1) [WHO85869.1]
  QLX69_02245 [WHO86074.1]
  QLX69_02250 [WHO86075.1]
  QLX69_01135 [WHO85875.1]
  QLX69_01100 [WHO85868.1]
GT8
  QLX69_05220 [WHO84777.1]
GT28
  QLX69_03140 (MurG) [WHO86211.1]
GT51
  QLX69_05380 [WHO84807.1]
  QLX69_06405 [WHO85000.1]
GT111
  QLX69_02045 [WHO86035.1]
  QLX69_02055 [WHO86037.1]
GT119
  QLX69_06610 [WHO85040.1]
  QLX69_03340 [WHO86251.1]
GT125
  QLX69_02165 [WHO86059.1]
CBM50
  QLX69_07185 [WHO85144.1]
  QLX69_01010 [WHO85852.1]
  QLX69_03995 [WHO86373.1]
  QLX69_02365 [WHO86084.1]